One subsystem of EMBL GEMs Oblitimonas alkaliphila B4199, a genome-scale metabolic model of Oblitimonas alkaliphila B4199: 124 reactions and 113 genes.
The model file names no subsystems; reactions are grouped by the subsystem or pathway that their identifiers have in BiGG, VMH, KEGG or MetaCyc, so a group may be only a fragment of its pathway.

1. 4-aminobenzoate synthase, EC 4.1.3.38
   4-amino-4-deoxychorismate -> 4-Aminobenzoate + H+ + Pyruvate  (cytosol)
   Genes: pabC or mltG

2. Dihydropteroate synthase, EC 2.5.1.15
   4-Aminobenzoate + 6-hydroxymethyl-dihydropterin pyrophosphate -> Dihydropteroate + Diphosphate  (cytosol)
   Genes: WP_080995591.1

3. Dihydrofolate synthase, EC 6.3.2.17
   ATP + Dihydropteroate + L-Glutamate -> ADP + 7,8-Dihydrofolate + H+ + Phosphate  (cytosol)
   Genes: folC

4. Dihydrofolate reductase, EC 1.5.1.3
   7,8-Dihydrofolate + H+ + NADPH <-> NADP+ + 5,6,7,8-Tetrahydrofolate  (cytosol)
   Genes: AKN87_RS07635

5. 1-deoxy-D-xylulose 5-phosphate synthase, EC 2.2.1.7
   Glyceraldehyde 3-phosphate + H+ + Pyruvate -> CO2 + 1-deoxy-D-xylulose 5-phosphate  (cytosol)
   Genes: dxs

6. 1-deoxy-D-xylulose reductoisomerase, EC 1.1.1.267
   1-deoxy-D-xylulose 5-phosphate + H+ + NADPH -> 2-C-methyl-D-erythritol 4-phosphate + NADP+  (cytosol)
   Genes: WP_053102557.1

7. 2-C-methyl-D-erythritol 4-phosphate cytidylyltransferase, EC 2.7.7.60
   2-C-methyl-D-erythritol 4-phosphate + CTP + H+ -> 4-(cytidine 5'-diphospho)-2-C-methyl-D-erythritol + Diphosphate  (cytosol)
   Genes: ispD

8. 4-(cytidine 5'-diphospho)-2-C-methyl-D-erythritol kinase, EC 2.7.1.148
   4-(cytidine 5'-diphospho)-2-C-methyl-D-erythritol + ATP -> 2-phospho-4-(cytidine 5'-diphospho)-2-C-methyl-D-erythritol + ADP + H+  (cytosol)
   Genes: ispE

9. 2-C-methyl-D-erythritol 2,4-cyclodiphosphate synthase, EC 4.6.1.12
   2-phospho-4-(cytidine 5'-diphospho)-2-C-methyl-D-erythritol -> 2-C-methyl-D-erythritol 2,4-cyclodiphosphate + CMP  (cytosol)
   Genes: ispF

10. Pyridoxine 5'-phosphate synthase
   1-deoxy-D-xylulose 5-phosphate + NAD+ + O-Phospho-4-hydroxy-L-threonine -> CO2 + H+ + 2 H2O + NADH + Pyridoxine 5'-phosphate + Phosphate  (cytosol)
   Genes: pdxJ and pdxA

11. Pyridoxine 5'-phosphate oxidase, EC 1.4.3.5
   O2 + Pyridoxine 5'-phosphate -> Hydrogen peroxide + Pyridoxal 5'-phosphate  (cytosol)
   Genes: pdxH

12. D-alanine transaminase
   D-Alanine + Pyridoxal 5'-phosphate -> Pyridoxamine 5'-phosphate + Pyruvate  (cytosol)
   Genes: glyA

13. Pyridoxamine 5'-phosphate oxidase, EC 1.4.3.5
   H2O + O2 + Pyridoxamine 5'-phosphate -> Hydrogen peroxide + Ammonium + Pyridoxal 5'-phosphate  (cytosol)

14. Alanine transaminase
   L-Alanine + Pyridoxal 5'-phosphate -> Pyridoxamine 5'-phosphate + Pyruvate  (cytosol)
   Genes: glyA

15. Thiazole phosphate synthesis
   ATP + L-Cysteine + 1-deoxy-D-xylulose 5-phosphate + L-Tyrosine -> 4-Methyl-5-(2-phosphoethyl)-thiazole + L-Alanine + AMP + CO2 + H+ + H2O + Diphosphate + 4-Hydroxy-benzyl alcohol  (cytosol)
   Genes: thiL

16. Thiamine-phosphate diphosphorylase, EC 2.5.1.3
   2-Methyl-4-amino-5-hydroxymethylpyrimidine diphosphate + 4-Methyl-5-(2-phosphoethyl)-thiazole + H+ -> Diphosphate + Thiamin monophosphate  (cytosol)
   Genes: thiE

17. Thiamine-phosphate kinase, EC 2.7.4.16
   ATP + Thiamin monophosphate -> ADP + Thiamine diphosphate  (cytosol)
   Genes: thiI or thiL

18. Thiamin pyrophosphatase, EC 3.6.1.15
   H2O + Thiamine diphosphate -> H+ + Phosphate + Thiamin monophosphate  (cytosol)
   Genes: AKN87_RS04935

19. Thiazole phosphate synthesis
   ATP + Dehydroglycine + 1-deoxy-D-xylulose 5-phosphate + H+ + IscS with bound sulfur + NADPH -> 4-Methyl-5-(2-phosphoethyl)-thiazole + AMP + CO2 + 2 H2O + IscS sulfur acceptor protein + NADP+ + Diphosphate  (cytosol)

20. ISC Cysteine desulfuration
   L-Cysteine + IscS sulfur acceptor protein -> L-Alanine + IscS with bound sulfur  (cytosol)
   Genes: AKN87_RS11695

21. ISC [2Fe-2S] regeneration
   [2Fe-1S] desulfurated iron-sulfur cluster + IscS with bound sulfur + IscU scaffold protein -> 4 H+ + IscS sulfur acceptor protein + IscU with bound [2Fe-2S] cluster  (cytosol)
   Genes: AKN87_RS11695 and iscU

22. ISC [2Fe-2S] Synthesis II
   FADH2 + 2 Fe2+ + 2 IscS with bound sulfur + IscU with bound [2Fe-2S] cluster -> FAD + 6 H+ + 2 IscS sulfur acceptor protein + IscU with two bound [2Fe-2S] clusters  (cytosol)
   Genes: cyaY and AKN87_RS11695 and iscU

23. ISC [4Fe-4S] Reduction
   FADH2 + 2 H+ + IscU with two bound [2Fe-2S] clusters -> FAD + IscU with bound [4Fe-4S] cluster  (cytosol)
   Genes: iscU

24. ISC [4Fe-4S] Transfer
   4 H+ + IscU with bound [4Fe-4S] cluster -> [4Fe-4S] iron-sulfur cluster + IscU scaffold protein  (cytosol)
   Genes: iscU and iscA

25. Lipoate synthase
   [4Fe-4S] iron-sulfur cluster + 2 S-Adenosyl-L-methionine + H+ + NAD+ + Octanoate (protein bound) -> [2Fe-2S] iron-sulfur cluster + 2 5'-Deoxyadenosine + 2 Fe2+ + Lipoate (protein bound) + 2 L-Methionine + NADH  (cytosol)
   Genes: lipA

26. Biotin synthase
   [2Fe-2S] iron-sulfur cluster + S-Adenosyl-L-methionine + Dethiobiotin -> [2Fe-1S] desulfurated iron-sulfur cluster + Biotin + 5'-Deoxyadenosine + H+ + L-Methionine  (cytosol)
   Genes: bioB

27. Biotin synthase, EC 2.8.1.6
   Dethiobiotin + 2 Sulfur <-> Biotin + Hydrogen sulfide  (cytosol)

28. 5'-deoxyadenosine nuclosidase
   5'-Deoxyadenosine + H2O -> 5'-deoxyribose + Adenine  (cytosol)

29. Ferrochelatase, EC 4.99.1.1
   Fe2+ + Protoporphyrin -> 2 H+ + Protoheme  (cytosol)
   Genes: hemH

30. Sirohydrochlorin ferrochelatase, EC 4.99.1.4
   Fe2+ + Sirohydrochlorin -> 3 H+ + Siroheme  (cytosol)
   Genes: cysG

31. ISC [2Fe-2S] Transfer
   4 H+ + IscU with bound [2Fe-2S] cluster -> [2Fe-2S] iron-sulfur cluster + IscU scaffold protein  (cytosol)
   Genes: iscU and iscA

32. MoaD sulfuration (nadh, assumed)
   IscS with bound sulfur + MoaD Protein with bound AMP + NADH -> AMP + IscS sulfur acceptor protein + MoaD Protein with thiocarboxylate + NAD+  (cytosol)
   Genes: AKN87_RS11695 and moaD

33. Molybdopterin synthase
   Cyclic pyranopterin monophosphate + Cu2+ + 2 MoaD Protein with thiocarboxylate -> 5 H+ + 2 MoaD Protein with carboxylate + Molybdopterin  (cytosol)
   Genes: moaD and moaE

34. Molybdopterin synthase sulfurylase
   ATP + H+ + MoaD Protein with carboxylate -> MoaD Protein with bound AMP + Diphosphate  (cytosol)
   Genes: AKN87_RS04135

35. Molybdopterin adenylyltransferase, EC 2.7.7.75
   ATP + H+ + Molybdopterin -> Adenylated molybdopterin + Diphosphate  (cytosol)
   Genes: moaB

36. Bis-molybdenum cofactor synthase
   Molybdenum cofactor + Adenylated molybdopterin -> AMP + Bis-molybdenum cofactor + Cu2+  (cytosol)
   Genes: AKN87_RS08190

37. Bis-molybdopterin guanine dinucleotide synthase (single GDP)
   Bis-molybdenum cofactor + GTP + H+ -> Bis-molybdopterin mono-guanine dinucleotide + Diphosphate  (cytosol)
   Genes: mobA

38. Bis-molybdopterin guanine dinucleotide synthase
   Bis-molybdopterin mono-guanine dinucleotide + GTP + H+ -> Bis-molybdopterin guanine dinucleotide + Diphosphate  (cytosol)
   Genes: mobA

39. Molybdenum cofactor synthase
   2 H+ + Molybdate + Adenylated molybdopterin -> AMP + Cu2+ + H2O + Molybdenum cofactor  (cytosol)
   Genes: AKN87_RS08190

40. S-adenosylmethione:2-demthylmenaquinole methyltransferase (menaquinone 8), EC 2.1.1.163
   2-Demethylmenaquinol 8 + S-Adenosyl-L-methionine -> S-Adenosyl-L-homocysteine + H+ + Menaquinol 8  (cytosol)
   Genes: ubiE

41. 4-amino-2-methyl-5-phosphomethylpyrimidine synthetase
   5-amino-1-(5-phospho-D-ribosyl)imidazole + H2O + NAD+ -> 4-Amino-2-methyl-5-phosphomethylpyrimidine + 2 Formate + 3 H+ + NADH  (cytosol)
   Genes: thiC

42. Phosphomethylpyrimidine kinase, EC 2.7.4.7
   4-Amino-2-methyl-5-phosphomethylpyrimidine + ATP -> 2-Methyl-4-amino-5-hydroxymethylpyrimidine diphosphate + ADP  (cytosol)
   Genes: thiE or AKN87_RS00215

43. 2-Methyl-4-amino-5-hydroxymethylpyrimidine diphosphatase
   2-Methyl-4-amino-5-hydroxymethylpyrimidine diphosphate + H2O -> 4-Amino-2-methyl-5-phosphomethylpyrimidine + H+ + Phosphate  (cytosol)
   Genes: AKN87_RS04935

44. 5-amino-6-(5-phosphoribosylamino)uracil reductase, EC 1.1.1.193
   5-Amino-6-(5'-phosphoribosylamino)uracil + H+ + NADPH -> 5-Amino-6-(5'-phosphoribitylamino)uracil + NADP+  (cytosol)
   Genes: ribD or AKN87_RS12520

45. Pyrimidine phosphatase, EC 3.1.3.-
   5-Amino-6-(5'-phosphoribitylamino)uracil + H2O -> 4-(1-D-Ribitylamino)-5-aminouracil + Phosphate  (cytosol)
   Genes: aceK

46. Riboflavin synthase, EC 2.5.1.78
   4-(1-D-Ribitylamino)-5-aminouracil + 3,4-dihydroxy-2-butanone 4-phosphate -> 6,7-Dimethyl-8-(1-D-ribityl)lumazine + 2 H2O + Phosphate  (cytosol)
   Genes: ribH

47. Riboflavin synthase, EC 2.5.1.9
   2 6,7-Dimethyl-8-(1-D-ribityl)lumazine -> 4-(1-D-Ribitylamino)-5-aminouracil + Riboflavin  (cytosol)
   Genes: AKN87_RS10445

48. Flavin reductase, EC 1.5.1.41
   H+ + NADPH + Riboflavin -> NADP+ + Reduced riboflavin  (cytosol)
   Genes: AKN87_RS09000

49. Flavin reductase (NAD), EC 1.5.1.41
   H+ + NADH + Riboflavin -> NAD+ + Reduced riboflavin  (cytosol)
   Genes: AKN87_RS09000

50. Riboflavin kinase, EC 2.7.1.26
   ATP + Riboflavin -> ADP + FMN + H+  (cytosol)
   Genes: ribF

51. FMN adenylyltransferase, EC 2.7.7.2
   ATP + FMN + H+ -> FAD + Diphosphate  (cytosol)
   Genes: ribF

52. FMN reductase, EC 1.5.1.42
   FMN + H+ + NADH -> Reduced FMN + NAD+  (cytosol)
   Genes: AKN87_RS09000 or AKN87_RS11805

53. FMN reductase, EC 1.5.1.39
   FMN + H+ + NADPH -> Reduced FMN + NADP+  (cytosol)
   Genes: AKN87_RS09000

54. Aspartate 1-decarboxylase, EC 4.1.1.15
   L-Aspartate + H+ -> Beta-Alanine + CO2  (cytosol)
   Genes: panD

55. Pantothenate synthase, EC 6.3.2.1
   Beta-Alanine + ATP + (R)-Pantoate -> AMP + H+ + (R)-Pantothenate + Diphosphate  (cytosol)
   Genes: panC

56. Pantothenate kinase, EC 2.7.1.33
   ATP + (R)-Pantothenate -> D-4'-Phosphopantothenate + ADP + H+  (cytosol)
   Genes: AKN87_RS09900

57. L-aspartate oxidase, EC 1.4.3.16
   L-Aspartate + O2 -> H+ + Hydrogen peroxide + Iminoaspartate  (cytosol)
   Genes: nadB

58. Quinolinate synthase, EC 2.5.1.72
   Dihydroxyacetone phosphate + Iminoaspartate -> 2 H2O + Phosphate + Quinolinate  (cytosol)
   Genes: nadA

59. Nicotinate-nucleotide diphosphorylase (carboxylating), EC 2.4.2.19
   2 H+ + 5-Phospho-alpha-D-ribose 1-diphosphate + Quinolinate -> CO2 + Nicotinate D-ribonucleotide + Diphosphate  (cytosol)
   Genes: nadC

60. Biotin synthase (ala-L producing)
   L-Cysteine + Dethiobiotin -> L-Alanine + Biotin + 2 H+  (cytosol)
   Genes: bioB

61. Biotin synthase, EC 2.8.1.6
   S-Adenosyl-L-methionine + Dethiobiotin + Sulfur -> Biotin + 5'-Deoxyadenosine + H+ + L-Methionine  (cytosol)
   Genes: bioB

62. Chorismate pyruvate lyase, EC 4.1.3.40
   Chorismate -> 4-Hydroxybenzoate + Pyruvate  (cytosol)
   Genes: WP_053103673.1

63. Hydroxybenzoate octaprenyltransferase, EC 2.5.1.39
   4-Hydroxybenzoate + All-trans-Octaprenyl diphosphate -> 3-Octaprenyl-4-hydroxybenzoate + Diphosphate  (cytosol)
   Genes: ubiA

64. Octaprenyl-hydroxybenzoate decarboxylase, EC 4.1.1.98
   3-Octaprenyl-4-hydroxybenzoate + H+ -> 2-Octaprenylphenol + CO2  (cytosol)
   Genes: ubiD

65. 2-Octaprenylphenol hydroxylase
   2-Octaprenylphenol + 0.5 O2 -> 2-Octaprenyl-6-hydroxyphenol  (cytosol)
   Genes: ubiB

66. Cyclic pyranopterin monophosphate synthase, EC 4.1.99.18
   GTP + H2O -> Cyclic pyranopterin monophosphate + Diphosphate  (cytosol)
   Genes: pqqE and moaC

67. 3,4-Dihydroxy-2-butanone-4-phosphate synthase, EC 4.1.99.12
   D-Ribulose 5-phosphate -> 3,4-dihydroxy-2-butanone 4-phosphate + Formate + H+  (cytosol)
   Genes: ribBA

68. 1-hydroxy-2-methyl-2-(E)-butenyl 4-diphosphate reductase (dmpp), EC 1.17.1.2
   H+ + 1-hydroxy-2-methyl-2-(E)-butenyl 4-diphosphate + NADH -> Dimethylallyl diphosphate + H2O + NAD+  (cytosol)
   Genes: rpsA

69. Dimethylallyltranstransferase, EC 2.5.1.1
   Dimethylallyl diphosphate + Isopentenyl diphosphate -> Geranyl diphosphate + Diphosphate  (cytosol)
   Genes: ispA

70. Geranyltranstransferase, EC 2.5.1.10
   Geranyl diphosphate + Isopentenyl diphosphate -> Farnesyl diphosphate + Diphosphate  (cytosol)
   Genes: ispA

71. Octaprenyl pyrophosphate synthase, EC 2.5.1.90
   Farnesyl diphosphate + 5 Isopentenyl diphosphate -> All-trans-Octaprenyl diphosphate + 5 Diphosphate  (cytosol)
   Genes: AKN87_RS06330

72. 1,4-dihydroxy-2-naphthoate octaprenyltransferase
   1,4-Dihydroxy-2-naphthoate + All-trans-Octaprenyl diphosphate -> 2-Demethylmenaquinone 8 + CO2 + H+ + Diphosphate  (cytosol)

73. S-adenosylmethione:2-demethylmenaquinone methyltransferase
   2-Demethylmenaquinone 8 + S-Adenosyl-L-methionine -> S-Adenosyl-L-homocysteine + H+ + Menaquinone 8  (cytosol)
   Genes: ubiE or rraA

74. Undecaprenyl diphosphate synthase, EC 2.5.1, 2.5.1.31, 2.5.1.
   Farnesyl diphosphate + 8 Isopentenyl diphosphate -> 8 Diphosphate + Undecaprenyl diphosphate  (cytosol)
   Genes: AKN87_RS04035

75. Erythrose 4-phosphate dehydrogenase, EC 1.2.1.72
   D-Erythrose 4-phosphate + H2O + NAD+ <-> 4-Phospho-D-erythronate + 2 H+ + NADH  (cytosol)
   Genes: epd

76. Erythronate 4-phosphate (4per) dehydrogenase, EC 1.1.1.290
   4-Phospho-D-erythronate + NAD+ <-> H+ + NADH + 2-Oxo-3-hydroxy-4-phosphobutanoate  (cytosol)
   Genes: pdxB

77. O-Phospho-4-hydroxy-L-threonine:2-oxoglutarate aminotransferase, EC 2.6.1.52
   L-Glutamate + 2-Oxo-3-hydroxy-4-phosphobutanoate <-> 2-Oxoglutarate + O-Phospho-4-hydroxy-L-threonine  (cytosol)
   Genes: serC or serC

78. 4-Hydroxy-L-threonine synthase, EC 4.2.3.1
   H2O + O-Phospho-4-hydroxy-L-threonine -> 4-Hydroxy-L-threonine + Phosphate  (cytosol)
   Genes: thrC

79. 4-Hydroxy-L-threonine kinase, EC 2.7.1
   4-Hydroxy-L-threonine + ATP -> ADP + H+ + O-Phospho-4-hydroxy-L-threonine  (cytosol)

80. FAD reductase, EC 1.5.1.45
   FAD + H+ + NADH -> FADH2 + NAD+  (cytosol)
   Genes: AKN87_RS09000

81. Fe(III) reduction
   FADH2 + 2 Fe3+ -> FAD + 2 Fe2+ + 2 H+  (cytosol)
   Genes: AKN87_RS09000

82. Gamma-glutamylcysteine synthetase, EC 6.3.2.2
   ATP + L-Cysteine + L-Glutamate -> ADP + Gamma-L-Glutamyl-L-cysteine + H+ + Phosphate  (cytosol)
   Genes: gshA

83. Glutathione synthetase, EC 6.3.2.3
   ATP + Gamma-L-Glutamyl-L-cysteine + Glycine -> ADP + Reduced glutathione + H+ + Phosphate  (cytosol)
   Genes: gshB

84. Formaldehyde glutathione ligase (spontaneous), EC 4.4.1.22
   Formaldehyde + Reduced glutathione <-> Hydroxymethylglutathione  (cytosol)
   Genes: none (spontaneous)

85. Formaldehyde dehydrogenase, EC 1.1.1, 1.1.1.284
   Hydroxymethylglutathione + NAD+ <-> S-Formylglutathione + H+ + NADH  (cytosol)
   Genes: AKN87_RS02130

86. S-Formylglutathione hydralase, EC 3.1.2.12
   S-Formylglutathione + H2O -> Formate + Reduced glutathione + H+  (cytosol)
   Genes: fghA

87. Glutathione oxidoreductase, EC 1.8.1.7
   Oxidized glutathione + H+ + NADPH <-> 2 Reduced glutathione + NADP+  (cytosol)
   Genes: gorA

88. Glutathione hydralase (periplasmic), EC 3.4.19, 3.4.19.13
   Reduced glutathione + H2O -> Cys-Gly + L-Glutamate  (periplasm)
   Genes: ggt

89. GTP cyclohydrolase I, EC 3.5.4.16
   GTP + H2O -> 2-Amino-4-hydroxy-6-(erythro-1,2,3-trihydroxypropyl)dihydropteridine triphosphate + Formate + H+  (cytosol)
   Genes: folE

90. Dihydroneopterin triphosphate pyrophosphatase, EC 3.6.1.67
   2-Amino-4-hydroxy-6-(erythro-1,2,3-trihydroxypropyl)dihydropteridine triphosphate + H2O -> Dihydroneopterin monophosphate + H+ + Diphosphate  (cytosol)
   Genes: AKN87_RS07670 or AKN87_RS00395 or recQ or AKN87_RS04800 or AKN87_RS06055

91. Dihydroneopterin monophosphate dephosphorylase, EC 3.6.1.-
   Dihydroneopterin monophosphate + H2O -> Dihydroneopterin + Phosphate  (cytosol)
   Genes: AKN87_RS07670 or recQ or AKN87_RS04800 or AKN87_RS08365 or AKN87_RS06055

92. Dihydroneopterin aldolase reversible, EC 4.1.2.25
   Dihydroneopterin <-> 6-hydroxymethyl dihydropterin + Glycolaldehyde  (cytosol)

93. 6-hydroxymethyl-dihydropterin pyrophosphokinase, EC 2.7.6.3
   6-hydroxymethyl dihydropterin + ATP -> 6-hydroxymethyl-dihydropterin pyrophosphate + AMP + H+  (cytosol)
   Genes: folK or folK

94. GTP diphosphokinase, EC 2.7.6.5
   ATP + GTP -> AMP + Guanosine 3'-diphosphate 5'-triphosphate + H+  (cytosol)
   Genes: relA

95. Guanosine-5'-triphosphate,3'-diphosphate diphosphatase, EC 3.6.1.40
   Guanosine 3'-diphosphate 5'-triphosphate + H2O -> H+ + Phosphate + Guanosine 3',5'-bis(diphosphate)  (cytosol)
   Genes: ppx

96. Guanosine-3',5'-bis(diphosphate) 3'-diphosphatase, EC 3.1.7.2
   H2O + Guanosine 3',5'-bis(diphosphate) -> GDP + Diphosphate  (cytosol)
   Genes: spoT

97. Hydroxymethylpyrimidine kinase (ATP), EC 2.7.1.49
   4-Amino-5-hydroxymethyl-2-methylpyrimidine + ATP -> 4-Amino-2-methyl-5-phosphomethylpyrimidine + ADP + H+  (cytosol)
   Genes: thiE or AKN87_RS00215 or cysZ

98. 1-hydroxy-2-methyl-2-(E)-butenyl 4-diphosphate reductase (ipdp), EC 1.17.1.2
   H+ + 1-hydroxy-2-methyl-2-(E)-butenyl 4-diphosphate + NADH -> H2O + Isopentenyl diphosphate + NAD+  (cytosol)
   Genes: rpsA or ispH

99. Lipoyl(octanoyl) transferase
   H+ + Octanoyl-ACP (n-C8:0ACP) -> Acyl carrier protein + Octanoate (protein bound)  (cytosol)
   Genes: lipB

100. 3-methyl-2-oxobutanoate hydroxymethyltransferase, EC 2.1.2.11
   3-Methyl-2-oxobutanoate + H2O + 5,10-Methylenetetrahydrofolate -> 2-Dehydropantoate + 5,6,7,8-Tetrahydrofolate  (cytosol)
   Genes: panB

101. 2-dehydropantoate 2-reductase, EC 1.1.1.169
   2-Dehydropantoate + H+ + NADPH -> NADP+ + (R)-Pantoate  (cytosol)
   Genes: AKN87_RS02360 or WP_080995568.1

102. NAD diphosphatase, EC 3.6.1.9
   H2O + NAD+ -> AMP + 2 H+ + NMN  (cytosol)
   Genes: ligA or nudC

103. NMN nucleosidase, EC 3.2.2.14
   H2O + NMN -> H+ + Nicotinamide + Alpha-D-Ribose 5-phosphate  (cytosol)

104. Nicotinamidase, EC 3.5.1.19
   H2O + Nicotinamide -> Nicotinate + Ammonium  (cytosol)
   Genes: ycaC or AKN87_RS11240

105. Nicotinic acid mononucleotide pyrophosphorylase, EC 6.3.4.21
   ATP + H2O + Nicotinate + 5-Phospho-alpha-D-ribose 1-diphosphate -> ADP + Nicotinate D-ribonucleotide + Phosphate + Diphosphate  (cytosol)
   Genes: pncB

106. NAD kinase, EC 2.7.1.23
   ATP + NAD+ -> ADP + H+ + NADP+  (cytosol)
   Genes: AKN87_RS02100

107. NAD synthase (nh3), EC 6.3.1.5
   ATP + Deamino-NAD+ + Ammonium -> AMP + H+ + NAD+ + Diphosphate  (cytosol)
   Genes: AKN87_RS06250

108. Naphthoate synthase, EC 4.1.3.36
   O-Succinylbenzoyl-CoA -> CoA + 1,4-Dihydroxy-2-naphthoate  (cytosol)
   Genes: AKN87_RS10790

109. Phosphopantothenoylcysteine decarboxylase, EC 4.1.1.36
   N-((R)-4-Phosphopantothenoyl)-L-cysteine + H+ -> CO2 + Pantetheine 4'-phosphate  (cytosol)
   Genes: coaBC

110. Pantetheine-phosphate adenylyltransferase, EC 2.7.7.3
   ATP + H+ + Pantetheine 4'-phosphate -> Dephospho-CoA + Diphosphate  (cytosol)
   Genes: coaD

111. Dephospho-CoA kinase, EC 2.7.1.24
   ATP + Dephospho-CoA -> ADP + CoA + H+  (cytosol)
   Genes: coaE

112. Tyrosine lyase, EC 4.1.99.19
   S-Adenosyl-L-methionine + NADPH + L-Tyrosine -> P-Cresol + 5'-Deoxyadenosine + Dehydroglycine + H+ + L-Methionine + NADP+  (cytosol)
   Genes: AKN87_RS08960

113. Coproporphyrinogen oxidase (O2 required), EC 1.3.3.3
   Coproporphyrinogen III + 2 H+ + O2 -> 2 CO2 + 2 H2O + Protoporphyrinogen IX  (cytosol)
   Genes: hemF

114. Protoporphyrinogen oxidase (aerobic), EC 1.3.3.4
   1.5 O2 + Protoporphyrinogen IX -> 3 H2O + Protoporphyrin  (cytosol)
   Genes: prmC or hemJ

115. Oxygen Independent coproporphyrinogen-III oxidase, EC 1.3.99.22
   2 S-Adenosyl-L-methionine + Coproporphyrinogen III -> 2 CO2 + 2 5'-Deoxyadenosine + 2 L-Methionine + Protoporphyrinogen IX  (cytosol)
   Genes: hemN or hemW

116. Glutamate-1-semialdehyde aminotransferase, EC 5.4.3.8
   L-Glutamate 1-semialdehyde <-> 5-Amino-4-oxopentanoate  (cytosol)
   Genes: hemL

117. Porphobilinogen synthase, EC 4.2.1.24
   2 5-Amino-4-oxopentanoate -> H+ + 2 H2O + Porphobilinogen  (cytosol)
   Genes: hemB

118. Hydroxymethylbilane synthase, EC 4.3.1.8
   H2O + 4 Porphobilinogen -> Hydroxymethylbilane + 4 Ammonium  (cytosol)
   Genes: hemC

119. Uroporphyrinogen-III synthase, EC 4.2.1.75
   Hydroxymethylbilane -> H2O + Uroporphyrinogen III  (cytosol)
   Genes: AKN87_RS10745

120. Uroporphyrinogen methyltransferase, EC 2.1.1.107
   2 S-Adenosyl-L-methionine + Uroporphyrinogen III -> 2 S-Adenosyl-L-homocysteine + Dihydrosirohydrochlorin + H+  (cytosol)
   Genes: cysG or AKN87_RS10740

121. Sirohydrochlorin dehydrogenase (NAD), EC 1.3.1.76
   Dihydrosirohydrochlorin + NAD+ -> H+ + NADH + Sirohydrochlorin  (cytosol)
   Genes: cysG

122. Uroporphyrinogen decarboxylase (uroporphyrinogen III), EC 4.1.1.37
   4 H+ + Uroporphyrinogen III -> 4 CO2 + Coproporphyrinogen III  (cytosol)
   Genes: hemE

123. Glutamyl-tRNA reductase, EC 1.2.1.70
   L-Glutamyl-tRNA(Glu) + H+ + NADPH -> L-Glutamate 1-semialdehyde + NADP+ + TRNA (Glu)  (cytosol)
   Genes: hemA

124. Glutamyl-tRNA synthetase, EC 6.1.1.24
   ATP + L-Glutamate + TRNA (Glu) -> AMP + L-Glutamyl-tRNA(Glu) + Diphosphate  (cytosol)
   Genes: gltX

Genes: AKN87_RS04935, thrC, pabC, mltG, glyA, ubiE, rraA, thiC, ribD, AKN87_RS12520, panD, nadB, AKN87_RS08190, mobA, bioB, ispE, WP_053103673.1, pqqE, moaC, hemF, hemN, hemW, ribBA, AKN87_RS07635, folC, WP_080995591.1, ispA, rpsA, AKN87_RS07670, recQ, AKN87_RS04800, AKN87_RS08365, AKN87_RS06055, AKN87_RS00395, coaE, AKN87_RS02360, WP_080995568.1, WP_053102557.1, dxs, epd, AKN87_RS09000, AKN87_RS02130, hemH, ribF, AKN87_RS11805, hemL, gshA, hemA, gltX, gorA, ggt, gshB, folE, ppx, relA, ubiA, hemC, thiE, AKN87_RS00215, cysZ, folK, AKN87_RS11695, iscU, cyaY, iscA, ispH, lipB, lipA, ispF, ispD, moaD, panB, moaB, moaE, AKN87_RS04135, ligA, nudC, AKN87_RS02100, AKN87_RS06250, pncB, ycaC, AKN87_RS11240, nadC, AKN87_RS10790, AKN87_RS06330, serC, ubiD, ubiB, panC, pdxH, pdxJ, pdxA, pdxB, aceK, AKN87_RS09900, hemB, coaBC, spoT, prmC, hemJ, coaD, nadA, ribH, AKN87_RS10445, fghA, cysG, thiL, thiI, AKN87_RS08960, AKN87_RS04035, AKN87_RS10740, AKN87_RS10745, hemE

Subsystem: Cofactor and Prosthetic Group Biosynthesis